Organism: Leeuwenhoekiella nanhaiensis. Proteins placed by automatic annotation (unreviewed entries).

Sub-pathway: FMN from riboflavin (ATP route)
Step 1 of 1: riboflavin kinase (EC 2.7.1.26); FAD synthase (EC 2.7.7.2). Genes: ribF (CJ305_01685, A0A2G1VW31)
  riboflavin + ATP = FMN + ADP + H(+) [RHEA:14357]
  FMN + ATP + H(+) = FAD + diphosphate [RHEA:17237]

Pathway: FMN biosynthesis (cofactor biosynthesis) in Leeuwenhoekiella nanhaiensis.
